chorismate biosynthesis from 3-dehydroquinate

Organism: Corchorus capsularis
Source: CcapsularisCyc enzyme list, placed on PMN pathways by enzyme name (computationally predicted pathway/genome database)

Identifier: PWY-6163
Pathway class: Chorismate Biosynthesis
Part of: chorismate biosynthesis I
Linked pathways: 3-dehydroquinate -> 3-dehydroquinate biosynthesis I
Evidence in the reference record: experimental

Summary (from the reference record of this pathway):
Background In this pathway chorismate is synthesized from 3-dehydroquinate. The pathway is found in prokaryotes (both bacteria and archaea) and several eukaryotes, including ascomycete fungi, apicomplexans, plants and algae [PMID 16963634]. However, it's starting point, 3-dehydroquinate, can be synthesized in different routes. In most microorganisms it is synthesized from D-erythrose 4-phosphate (see 3-dehydroquinate biosynthesis I), but the methanogens of the Euryarchaeota phylum utilize an alternative route [PMID 15182204] (see 3-dehydroquinate biosynthesis II (archaea)). Chorismate is an intermediate in the synthesis of the three aromatic amino acids: L-phenylalanine, L-tyrosine and L-tryptophan. These amino acids serve as substrates in other pathways for secondary metabolites such as alkaloids, flavonoids, lignin, coumarin, indole derivatives and other phenolic compounds [PMID 22296303]. Shikimate is an important intermediate in the chorismate biosynthetic pathway. It was first isolated from Japanese star anise. Shikimate is used for the production of some antiviral drugs used to halt the spread of the flu virus, but as a biosynthetic intermediate, it is usually not found in high concentrations in organisms. Shikimate can be easily harvested from the needles of several species of pine trees, and biosynthetic pathways in Escherichia coli have been enhanced to obtain sufficient amounts of the metabolite for commercial use. About this Pathway 3-deoxy-d-arabino-heptulosonate 7-phosphate synthase (DAHP synthase) catalyzes the condensation of phosphoenolpyruvate and D-erythrose 4-phosphate to form 3-deoxy-D-arabino-heptulosonate 7-phosphate (DAHP). It is a crucial enzyme that controls flux through the chorismate pathway in plants [PMID 22296303]. Three different isoforms of the enzyme encoded by aroF, aroG and aroH are expressed in Escherichia coli and these enzymes are subject to feedback inhibition by the aromatic amino acids produced [PMID 4884590]. 3-dehydroquinate synthase catalyzes the transformation of DAHP to 3-dehydroquinate (DHQ). While this reaction requires NAD as a cofactor, there is no net use of NAD as the reaction regenerates it. 3-dehydroquinate dehydratase hydrolyzes DHQ to 3-dehydroshikimate which is subsequently reduced to shikimate by shikimate dehydrogenase. Shikimate kinase catalyzes the fifth reaction in chorismate biosynthesis. The kinase forms a complex with the bifunctional DAHP synthase-chorismate mutase enzyme. The complex may serve as a regulatory unit [PMID 170268]. 5-enolpyruvoylshikimate-3-phosphate synthase catalyzes the penultimate step in chorismate biosynthesis. The synthase is activated by ammonium ions and exhibits allosteric behavior. Glyphosate (N-phosphonomethyl glycine) acts as a competitive inhibitor with respect to PEP and as a partial uncompetitive inhibitor with respect to shikimate 3-P [PMID 3111378, 7744055, 7589547]. Chorismate synthase acts in the shikimate pathway. It catalyses the conversion of 5-enolpyruvylshikimate 3-phosphate into chorismate, the key branch-point intermediate in aromatic biosynthesis.

Steps:
1. 3-dehydroquinate => H2O + 3-dehydroshikimate (EC 4.2.1.10; 3-DEHYDROQUINATE-DEHYDRATASE-RXN)
   enzyme: 3-dehydroquinate dehydratase, encoded by CCACVL1_28390, CCACVL1_25495, CCACVL1_13884
2. H+ + 3-dehydroshikimate + NADPH => shikimate + NADP+ (EC 1.1.1.25; SHIKIMATE-5-DEHYDROGENASE-RXN)
   enzyme: shikimate dehydrogenase, encoded by CCACVL1_28390, CCACVL1_27463, CCACVL1_25495, CCACVL1_07253, CCACVL1_13884
3. shikimate + ATP => H+ + shikimate 3-phosphate + ADP (EC 2.7.1.71; SHIKIMATE-KINASE-RXN)
   enzyme: shikimate kinase, encoded by CCACVL1_26873
4. shikimate 3-phosphate + phosphoenolpyruvate => 5-enolpyruvoyl-shikimate 3-phosphate + phosphate (EC 2.5.1.19; 2.5.1.19-RXN)
   enzyme: 3-phosphoshikimate 1-carboxyvinyltransferase, encoded by CCACVL1_14292
5. 5-enolpyruvoyl-shikimate 3-phosphate => phosphate + chorismate (EC 4.2.3.5; CHORISMATE-SYNTHASE-RXN)
   enzyme: chorismate synthase, encoded by CCACVL1_18182, CCACVL1_11876, CCACVL1_04489, CCACVL1_04490

Genes (11): CCACVL1_28390, CCACVL1_25495, CCACVL1_13884, CCACVL1_27463, CCACVL1_07253, CCACVL1_26873, CCACVL1_14292, CCACVL1_18182, CCACVL1_11876, CCACVL1_04489, CCACVL1_04490
